Organism: Syntrophomonas wolfei sub wolfei Goettingen G311, genome GCF_000014725.1 (Clostridia); 4 of 15 orthologous groups of one pathway present.

- NuoG, NADH dehydrogenase/NADH:ubiquinone oxidoreductase 75 kD subunit (chain G) (COG1034; EC 7.1.1.2): SWOL_RS03330 (WP_011640090.1, 688 aa), SWOL_RS08785 (WP_011641096.1, 247 aa)
  a ubiquinone + NADH + 5 H(+)(in) = a ubiquinol + NAD(+) + 4 H(+)(out)
- NuoI, Formate hydrogenlyase subunit 6/NADH:ubiquinone oxidoreductase 23 kD subunit (chain I) (COG1143; EC 7.1.1.2): SWOL_RS07445 (WP_011640846.1, 140 aa)
  a ubiquinone + NADH + 5 H(+)(in) = a ubiquinol + NAD(+) + 4 H(+)(out)
- NuoF, NADH:ubiquinone oxidoreductase, NADH-binding 51 kD subunit (chain F) (COG1894; EC 7.1.1.2): SWOL_RS03325 (WP_011640089.1, 590 aa), SWOL_RS03960 (WP_011640210.1, 408 aa), SWOL_RS05170 (WP_011640437.1, 407 aa), SWOL_RS05200 (WP_011640443.1, 407 aa), SWOL_RS08790 (WP_011641097.1, 604 aa), SWOL_RS09445 (WP_011641221.1, 407 aa)
  a ubiquinone + NADH + 5 H(+)(in) = a ubiquinol + NAD(+) + 4 H(+)(out)
- NuoE, NADH:ubiquinone oxidoreductase 24 kD subunit (chain E) (COG1905; EC 7.1.1.2): SWOL_RS03320 (WP_011640088.1, 182 aa), SWOL_RS03955 (WP_242649359.1, 149 aa), SWOL_RS05175 (WP_011640438.1, 148 aa), SWOL_RS05205 (WP_011640444.1, 148 aa), SWOL_RS08795 (WP_011641098.1, 166 aa), SWOL_RS09450 (WP_011641222.1, 148 aa)
  a ubiquinone + NADH + 5 H(+)(in) = a ubiquinol + NAD(+) + 4 H(+)(out)
Not found in this genome: NuoB (COG0377), NuoD (COG0649), NuoK (COG0713), NuoA (COG0838), NuoJ (COG0839), NuoC (COG0852), NuoH (COG1005), NuoN (COG1007), NuoM (COG1008), NuoL (COG1009), NDUFA12 (COG3761)

Pathway or system: NADH dehydrogenase.
